# Bacterial chemotaxis - Providencia stuartii MRSN 2154
KEGG pathway psi02030
Organism: Providencia stuartii MRSN 2154 (Prokaryotes > Bacteria > Enterobacteria > Providencia)
Derived from the reference map by orthology, which does not show that the pathway is active here.
Class: Cellular Processes > Cell motility

Chemotaxis is the process by which cells sense chemical gradients in their environment and then move towards more favorable conditions. In chemotaxis, events at the receptors control autophosphorylation of the CheA histidine kinase, and the phosphohistidine is the substrate for the response regulator CheY, which catalyzes the transfer of the phosphoryl group to a conserved aspartate. The resulting CheY-P can interact with the switch mechanism in the motor. This interaction causes a change in behavior, such as in direction or speed of rotation of flagella.

## Interactions and regulation (reference wiring, genes placed by orthology)
S70_18125 [cheA] activates S70_18155 [cheY] and S70_18150 [cheB] by phosphorylation.
S70_18150 [cheB] activates and inhibits S70_01415 [tsr] group (S70_01415 [tsr], S70_18135 [tsr], S70_05790 [tar], S70_18140 [tap]) and S70_14535 [aer] by demethylation.
S70_14535 [aer] activates the complex of S70_18130 [cheW] + S70_18125 [cheA].
S70_01415 [tsr] group activates the complex of S70_18130 [cheW] + S70_18125 [cheA].
S70_18155 [cheY] acts indirectly on the complex of fliN + fliM + fliG.
The complex of fliN + fliM + fliG acts indirectly on the complex of S70_18115 [motA] + S70_18120 [motB].
S70_18145 [cheR] activates and inhibits S70_01415 [tsr] group and S70_14535 [aer] by methylation.
S70_18165 [cheZ] inhibits S70_18155 [cheY] by dephosphorylation.
fliN inhibits S70_18155 [cheY] by dephosphorylation.
D-Ribose activates S70_10225 [rbsB].
Dipeptide activates S70_08960 [dppA].
S70_08960 [dppA] activates S70_18140 [tap].
S70_18140 [tap] activates the complex of S70_18130 [cheW] + S70_18125 [cheA].
Serine activates S70_01415 [tsr]/S70_18135 [tsr].
S70_01415 [tsr]/S70_18135 [tsr] activates the complex of S70_18130 [cheW] + S70_18125 [cheA].
L-Aspartate activates S70_05790 [tar].
S70_05790 [tar] activates the complex of S70_18130 [cheW] + S70_18125 [cheA].

## Genes
S70_01415: methyl-accepting chemotaxis sensory transducer [K05874]
S70_18135: methyl-accepting chemotaxis protein I, serine sensor receptor [K05874]
S70_05790: methyl-accepting chemotaxis sensory transducer [K05875]
S70_18140: methyl-accepting chemotaxis protein IV [K05877]
S70_14535: fused signal transducer/methyl accepting chemotaxis protein [K03776]
S70_10225: D-ribose transporter subunit RbsB [K10439]
S70_08960: dipeptide ABC transporter substrate-binding protein [K12368]
S70_18125: chemotaxis protein CheA [K03407; EC 2.7.13.3]
S70_18130: purine-binding chemotaxis protein [K03408]
S70_18155: chemotaxis regulatory protein CheY [K03413]
S70_18165: chemotaxis regulator CheZ [K03414]
S70_18150: chemotactic response regulator in two-component regulatory system with CheA [K03412; EC 3.1.1.61, 3.5.1.44]
S70_18145: chemotaxis methyltransferase CheR [K00575; EC 2.1.1.80]
fliG (S70_18390): flagellar motor switch protein G [K02410]
fliM (S70_18360): flagellar motor switch protein FliM [K02416]
fliN (S70_18355): flagellar motor switch protein FliN [K02417]
S70_18115: flagellar motor protein MotA [K02556]
S70_18120: motility protein B [K02557]
